One subsystem of EMBL GEMs Rhodobacter aestuarii DSM 19945, a genome-scale metabolic model of Rhodobacter aestuarii DSM 19945: 14 reactions and 10 genes.
The model file names no subsystems; reactions are grouped by the subsystem or pathway that their identifiers have in BiGG, VMH, KEGG or MetaCyc, so a group may be only a fragment of its pathway.

- Glycolaldehyde + H2O + NAD+ => Glycolate + 2 H+ + NADH in the cytosol. Glycolaldehyde dehydrogenase (EC 1.2.1.21), encoded by WP_076483294.1 or WP_076485690.1.
- ATP + 2 Amino 4 hydroxy 6 hydroxymethyl 7 8 dihydropteridine => AMP + H+ + 2 Amino 4 hydroxy 6 hydroxymethyl 7 8 dihydropteridine diphosphate in the cytosol. 2-amino-4-hydroxy-6-hydroxymethyldihydropteridine diphosphokinase, encoded by WP_076485088.1.
- 4-Aminobenzoate + 2 Amino 4 hydroxy 6 hydroxymethyl 7 8 dihydropteridine diphosphate => Dihydropteroate + Diphosphate in the cytosol. Dihydropteroate synthase (EC 2.5.1.15), encoded by WP_076484215.1 or WP_076485088.1.
- 5,10-Methylenetetrahydrofolate + NADP+ <=> 5,10-Methenyltetrahydrofolate + NADPH in the cytosol. Methylenetetrahydrofolate dehydrogenase (NADP) (EC 1.5.1.5), encoded by WP_076486186.1 or WP_076486187.1.
- H2O + 5,10-Methenyltetrahydrofolate <=> 10-Formyltetrahydrofolate + H+ in the cytosol. Methenyltetrahydrofolate cyclohydrolase (EC 3.5.4.9), encoded by WP_076486186.1 or WP_076486187.1.
- 10-Formyltetrahydrofolate + H2O => Formate + H+ + 5,6,7,8-Tetrahydrofolate in the cytosol. Formyltetrahydrofolate deformylase (EC 3.5.1.10), encoded by WP_076483315.1.
- ATP + Formate + 5,6,7,8-Tetrahydrofolate => 10-Formyltetrahydrofolate + ADP + Phosphate in the cytosol. Formate-tetrahydrofolate ligase (EC 6.3.4.3), encoded by WP_076486186.1.
- H2O + 5,10-Methenyltetrahydrofolate => 5-Formyltetrahydrofolate + H+ in the cytosol. Tetrahydrofolate aminomethyltransferase (EC 2.1.2.10), encoded by WP_076485182.1.
- 5-Formyltetrahydrofolate + H+ => H2O + 5,10-Methenyltetrahydrofolate in the cytosol. Aminomethyltransferase (EC 2.1.2.10), encoded by WP_076483217.1.
- 5-Formyltetrahydrofolate + ATP => ADP + 5,10-Methenyltetrahydrofolate + Phosphate in the cytosol. 5 formethyltetrahydrofolate cyclo ligase (EC 6.3.3.2), encoded by WP_076483217.1.
- 5-Formyltetrahydrofolate + L-Glutamate + H+ => 5,6,7,8-Tetrahydrofolate + N-Formyl-L-glutamate in the cytosol. 5-Formyltetrahydrofolate (EC 2.1.2.5), no gene assigned.
- 5,10-Methylenetetrahydrofolate + NAD+ => 5,10-Methenyltetrahydrofolate + NADH in the cytosol. Methylenetetrahydrofolate dehydrogenase  NAD (EC 1.5.1.15), encoded by WP_076486186.1.
- 2 H+ + 5,10-Methylenetetrahydrofolate + NADH => 5-Methyltetrahydrofolate + NAD+ in the cytosol. 5,10-methylenetetrahydrofolate reductase (NADH) (EC 1.5.1.20), encoded by WP_076485118.1.
- H+ + 5,10-Methylenetetrahydrofolate + NADH => 5-Methyltetrahydrofolate + NAD+ in the cytosol. 5,10-methylenetetrahydrofolate reductase (NADH) (EC 1.5.1.20), encoded by WP_076485118.1.

Genes: WP_076484215.1, WP_076485088.1, WP_076483217.1, WP_076483315.1, WP_076486186.1, WP_076483294.1, WP_076485690.1, WP_076486187.1, WP_076485118.1, WP_076485182.1

Subsystem: Folate Metabolism